L-phenylalanine degradation in Desmodus rotundus

Class: Amino-acid degradation. Proteins placed by automatic annotation (unreviewed entries).

Sub-pathway: acetoacetate and fumarate from L-phenylalanine
Step 2 of 6: tyrosine transaminase (EC 2.6.1.5); aromatic-amino-acid transaminase (EC 2.6.1.57). Genes: Tat (A0A059TA46)
  L-tyrosine + 2-oxoglutarate = 3-(4-hydroxyphenyl)pyruvate + L-glutamate [RHEA:15093]
Step 5 of 6: maleylacetoacetate isomerase (EC 5.2.1.2); glutathione transferase (EC 2.5.1.18). Genes: K9IQY0
  4-maleylacetoacetate = 4-fumarylacetoacetate [RHEA:14817]
  RX + glutathione = an S-substituted glutathione + a halide anion + H(+) [RHEA:16437]
Step 6 of 6: fumarylacetoacetase (EC 3.7.1.2). Genes: K9J0Q2
  4-fumarylacetoacetate + H2O = acetoacetate + fumarate + H(+) [RHEA:10244]
